Chromatin organisation > histone chaperone activities > histone chaperone (NASP)
Zea mays, MapMan bin assignment (PLAZA 5.0)

Identifier: 12.2.5
Parent bin: Chromatin organisation > histone chaperone activities

Genes assigned to this bin (8):
LOC101027138, LOC103631912, LOC103653429, LOC109944820, Zm00001eb182160, Zm00001eb250440, Zm00001eb306620, Zm00001eb343330
